Organism: Aureibaculum marinum. Proteins placed by automatic annotation (unreviewed entries).

Sub-pathway: 1,4-dihydroxy-2-naphthoate from chorismate
Step 2 of 7: 2-succinyl-5-enolpyruvyl-6-hydroxy-3-cyclohexene-1-carboxylic-acid synthase (EC 2.2.1.9). Genes: menD (EGM88_03255, A0A3N4P514)
  isochorismate + 2-oxoglutarate + H(+) = 5-enolpyruvoyl-6-hydroxy-2-succinyl-cyclohex-3-ene-1-carboxylate + CO2 [RHEA:25593]
Step 6 of 7: 1,4-dihydroxy-2-naphthoyl-CoA synthase (EC 4.1.3.36). Genes: menB (EGM88_03245, A0A3N4P3Q6)
  2-succinylbenzoyl-CoA + H(+) = 1,4-dihydroxy-2-naphthoyl-CoA + H2O [RHEA:26562]

Pathway: 1,4-dihydroxy-2-naphthoate biosynthesis (quinol/quinone metabolism) in Aureibaculum marinum.
